A KEGG organism pathway
Organism: Naumovozyma dairenensis (Eukaryotes > Fungi > Ascomycetes > Saccharomycetes)
The steps and any description are KEGG's general ones. This genome's genes are matched to them by orthology.

Genes:
  NDAI0E02500 (NDAI_0E02500): hypothetical protein [K03122]
  NDAI0C00730 (NDAI_0C00730): hypothetical protein [K03123]
  NDAI0A08160 (NDAI_0A08160): hypothetical protein [K03124]
  NDAI0E03380 (NDAI_0E03380): hypothetical protein [K03120]
  NDAI0C03690 (NDAI_0C03690): hypothetical protein [K23358; EC 2.3.1.48]
  NDAI0D04850 (NDAI_0D04850): hypothetical protein [K03128]
  NDAI0K00940 (NDAI_0K00940): hypothetical protein [K03132]
  NDAI0E00300 (NDAI_0E00300): hypothetical protein [K14649]
  NDAI0C06160 (NDAI_0C06160): hypothetical protein [K14650]
  NDAI0J00790 (NDAI_0J00790): hypothetical protein [K03134]
  NDAI0C05490 (NDAI_0C05490): hypothetical protein [K03130]
  NDAI0J01020 (NDAI_0J01020): hypothetical protein [K03126]
  NDAI0I01460 (NDAI_0I01460): hypothetical protein [K03131]
  NDAI0K00850 (NDAI_0K00850): hypothetical protein [K03133]
  NDAI0E01480 (NDAI_0E01480): hypothetical protein [K03140]
  NDAI0E02220 (NDAI_0E02220): hypothetical protein [K03140]
  NDAI0H01690 (NDAI_0H01690): hypothetical protein [K03135]
  NDAI0E00140 (NDAI_0E00140): hypothetical protein [K03127]
  NDAI0H01670 (NDAI_0H01670): hypothetical protein [K14651]
  NDAI0K01880 (NDAI_0K01880): hypothetical protein [K03136]
  NDAI0A01070 (NDAI_0A01070): hypothetical protein [K03137]
  NDAI0D01910 (NDAI_0D01910): hypothetical protein [K03138]
  NDAI0K02640 (NDAI_0K02640): hypothetical protein [K03139; EC 5.6.2.-]
  NDAI0C02030 (NDAI_0C02030): hypothetical protein [K03141]
  NDAI0I02010 (NDAI_0I02010): hypothetical protein [K03142]
  NDAI0A05260 (NDAI_0A05260): hypothetical protein [K03143]
  NDAI0E02130 (NDAI_0E02130): hypothetical protein [K03144]
  NDAI0F00350 (NDAI_0F00350): hypothetical protein [K10843; EC 5.6.2.4]
  NDAI0B02270 (NDAI_0B02270): hypothetical protein [K10844; EC 5.6.2.3]
  NDAI0A03570 (NDAI_0A03570): hypothetical protein [K10845]
  NDAI0B03310 (NDAI_0B03310): hypothetical protein [K02202; EC 2.7.11.22, 2.7.11.23]
  NDAI0H01080 (NDAI_0H01080): hypothetical protein [K10842]
  NDAI0A01380 (NDAI_0A01380): hypothetical protein [K06634]

The pathway described above: Basal transcription factors - Naumovozyma dairenensis
KEGG pathway ndi03022
Class: Genetic Information Processing > Transcription
